MapMan bin: Protein translocation > peroxisome > PEX19 insertion system > membrane anchor component PEX3
Species: Acer truncatum
Database: MapMan bin assignment (PLAZA 5.0)
Identifier: 23.4.2.2
Parent bin: Protein translocation > peroxisome > PEX19 insertion system

Genes assigned to this bin (1):
- Atru.chr9.949
